A KEGG organism pathway
Organism: Rhopilema esculentum (Eukaryotes > Animals > other Eumetazoa > Cnidarians)
Genes are placed on KEGG's reference pathway by orthology. The organism may not use every step.
Only part of this genome's gene assignments is listed here.

## Genes
  135684368: DNA polymerase epsilon catalytic subunit A-like isoform X1 [K02324; EC 2.7.7.7]
  135685511: DNA polymerase epsilon subunit 2-like [K02325; EC 2.7.7.7]
  135694077: DNA polymerase epsilon subunit 3-like [K02326; EC 2.7.7.7]
  135695142: DNA polymerase delta catalytic subunit-like [K02327; EC 2.7.7.7]
  135691684: DNA polymerase delta subunit 2 [K02328]
  135689878: DNA polymerase beta-like [K02330; EC 2.7.7.7, 4.2.99.-]
  135687262: DNA polymerase subunit gamma-1-like [K02332; EC 2.7.7.7]
  135693395: DNA polymerase gamma 2 [K02333]
  135684779: DNA polymerase delta subunit 3 [K03504]
  135683080: DNA polymerase delta subunit 4 [K03505]
  135694353: DNA polymerase epsilon subunit 4-like [K03506; EC 2.7.7.7]
  135696016: DNA polymerase lambda-like isoform X1 [K03512; EC 2.7.7.7, 4.2.99.-]
  135696474: uracil-DNA glycosylase-like [K03648; EC 3.2.2.27]
  135691882: putative 3-methyladenine DNA glycosylase [K03652; EC 3.2.2.21]
  135681124: N-glycosylase/DNA lyase-like isoform X1 [K03660; EC 3.2.2.-, 4.2.99.18]
  135691040: flap endonuclease-1 [K04799; EC 3.1.-.-]
  135681008: proliferating cell nuclear antigen [K04802]
  135681048: poly(ADP-ribose) glycohydrolase-like [K07759; EC 3.2.1.143]
  135691017: bifunctional polynucleotide phosphatase/kinase-like isoform X1 [K08073; EC 3.1.3.32, 2.7.1.78]
  135691712: LOW QUALITY PROTEIN: DNA ligase 1-like [K10747; EC 6.5.1.1, 6.5.1.6, 6.5.1.7]
  135690128: replication factor C subunit 1 [K10754]
  135683500: replication factor C subunit 2-like [K10755]
  135684426: replication factor C subunit 4-like [K10755]
  135683604: replication factor C subunit 5-like [K10756]
  135686655: replication factor C subunit 3-like [K10756]
  135685431: exodeoxyribonuclease-like isoform X1 [K10771; EC 3.1.11.2]
  135692173: probable endonuclease 4 [K10771; EC 3.1.11.2]
  135688242: DNA ligase 3-like isoform X1 [K10776; EC 6.5.1.1]
  135684386: DNA-repair protein XRCC1 [K10803]
  135681860: tyrosyl-DNA phosphodiesterase 1 [K10862; EC 3.1.4.-]
  135696063: ADP-ribosylhydrolase ARH3-like [K11687; EC 3.2.1.143]
  135692523: G/T mismatch-specific thymine DNA glycosylase-like [K20813; EC 3.2.2.29]
  135685450: poly [ADP-ribose] polymerase 1-like [K24070; EC 2.4.2.30]
  135690521: poly [ADP-ribose] polymerase 2-like [K28005; EC 2.4.2.30]

Name of this pathway: Base excision repair - Rhopilema esculentum
KEGG pathway res03410
Class: Genetic Information Processing > Replication and repair

Base excision repair (BER) is the predominant DNA damage repair pathway for the processing of small base lesions, derived from oxidation and alkylation damages. BER is normally defined as DNA repair initiated by lesion-specific DNA glycosylases and completed by either of the two sub-pathways: short-patch BER where only one nucleotide is replaced and long-patch BER where 2-13 nucleotides are replaced. Each sub-pathway of BER relies on the formation of protein complexes that assemble at the site of the DNA lesion and facilitate repair in a coordinated fashion. This process of complex formation appears to provide an increase in specificity and efficiency to the BER pathway, thereby facilitating the maintenance of genome integrity by preventing the accumulation of highly toxic repair intermediates.
